Adenosylcobalamin biosynthesis in Hyphomicrobium denitrificans ATCC 51888

Class: Cofactor biosynthesis. Proteins placed by automatic annotation (unreviewed entries).

Sub-pathway: cob(II)yrinate a,c-diamide from precorrin-2 (aerobic route)
Step 9 of 10: hydrogenobyrinic acid a,c-diamide synthase (glutamine-hydrolyzing) (EC 6.3.5.9). Genes: cobB (Hden_2690, D8JTT8)
  hydrogenobyrinate + 2 L-glutamine + 2 ATP + 2 H2O = hydrogenobyrinate a,c-diamide + 2 L-glutamate + 2 ADP + 2 phosphate + 2 H(+) [RHEA:12544]

Sub-pathway: adenosylcobalamin from cob(II)yrinate a,c-diamide
Step 2 of 7: corrinoid adenosyltransferase (EC 2.5.1.17). Genes: Hden_2702 (D8JTV0), Hden_3412 (D8JXM4)
  2 cob(II)yrinate a,c diamide + reduced [electron-transfer flavoprotein] + 2 ATP = 2 adenosylcob(III)yrinate a,c-diamide + 2 triphosphate + oxidized [electron-transfer flavoprotein] + 3 H(+) [RHEA:11528]
  2 cob(II)alamin + reduced [electron-transfer flavoprotein] + 2 ATP = 2 adenosylcob(III)alamin + 2 triphosphate + oxidized [electron-transfer flavoprotein] + 3 H(+) [RHEA:28671]
Step 5 of 7: adenosylcobinamide-phosphate guanylyltransferase (EC 2.7.7.62); adenosylcobinamide kinase (EC 2.7.1.156). Genes: Hden_2701 (D8JTU9)
  adenosylcob(III)inamide phosphate + GTP + H(+) = adenosylcob(III)inamide-GDP + diphosphate [RHEA:22712]
  adenosylcob(III)inamide + ATP = adenosylcob(III)inamide phosphate + ADP + H(+) [RHEA:15769]
  adenosylcob(III)inamide + GTP = adenosylcob(III)inamide phosphate + GDP + H(+) [RHEA:15765]
Step 7 of 7: adenosylcobinamide-GDP ribazoletransferase (EC 2.7.8.26). Genes: cobS (Hden_2577, D8JT55)
  alpha-ribazole 5'-phosphate + adenosylcob(III)inamide-GDP = adenosylcob(III)alamin 5'-phosphate + GMP + H(+) [RHEA:23560]
  alpha-ribazole + adenosylcob(III)inamide-GDP = adenosylcob(III)alamin + GMP + H(+) [RHEA:16049]

Not placed at a step:
Member: threonine-phosphate decarboxylase (EC 4.1.1.81). Genes: Hden_0671 (D8JT06)
  O-phospho-L-threonine + H(+) = (R)-1-aminopropan-2-yl phosphate + CO2 [RHEA:11492]
Other members. Genes: Hden_2691 (D8JTT9), Hden_2693 (D8JTU1), Hden_2694 (D8JTU2), Hden_2695 (D8JTU3), Hden_2696 (D8JTU4), Hden_2697 (D8JTU5), cobQ (Hden_2703, D8JTV1), cobD (Hden_2704, D8JTV2)
